Organism: Nocardioides eburneiflavus. Proteins placed by automatic annotation (unreviewed entries).

Sub-pathway: UDP-alpha-D-glucuronate from UDP-alpha-D-glucose
Step 1 of 1: UDP-glucose 6-dehydrogenase (EC 1.1.1.22). Genes: EXE59_04865 (A0A4Z1CNX9)
  UDP-alpha-D-glucose + 2 NAD(+) + H2O = UDP-alpha-D-glucuronate + 2 NADH + 3 H(+) [RHEA:23596]

Pathway: UDP-alpha-D-glucuronate biosynthesis (nucleotide-sugar biosynthesis) in Nocardioides eburneiflavus.
